S-adenosyl-L-methionine cycle II

Organism: Brassica rapa FPsc
Source: Brapa_fpscCyc enzyme list, placed on PMN pathways by enzyme name (computationally predicted pathway/genome database)

Identifier: PWY-5041
Synonyms: activated methyl cycle; SAM cycle
Pathway class: S-adenosyl-L-methionine Biosynthesis
Evidence in the reference record: computational

Summary (from the reference record of this pathway):
About 20% of methionine is used as a building block of proteins, and the rest of the methionine pool is converted to S-adenosyl-L-methionine (SAM) which is a methyl donor used for many cellular transmethylation reactions. Utilization of the methyl group of SAM is coupled by recycling of the homocysteinyl moiety and regeneration of methionine via the S-adenosyl-L-methionine cycle II (SAM cycle), also known as the activated methyl cycle. Within the SAM cycle, upon donating the methyl group, SAM is converted to S-adenosyl-L-homocysteine (SAH). SAH is then hydrolyzed to homocysteine by SAH hydrolase. The SAH hydrolase reaction is reversible and the equilibrium favors the synthesis of SAH not the hydrolysis of SAH. Thus removal of the hydrolysis products, homocysteine and adenosine, is critical to continual the SAM cycle, which is achieved by metabolizing homocysteine to methione via methione synthase. SAM is then regenerated from methionine to finish the cycle. The pathway is believed to occur universally in many organisms and is located in the cytosol[PMID 15024005]. The SAM cycle was shown to operate in young tea leaves where caffeine biosynthesis also occurs. The methyl group donated by SAM and the adenosine released from SAH were both incorporated to caffeine [PMID 11418110]. The methyl group is used in the three N-methylation steps of caffeine biosynthesis, whereas adenosine is one of the sources of the purine ring of caffeine.

Reaction steps:
1. ATP + L-methionine + H2O => S-adenosyl-L-methionine + phosphate + diphosphate (EC 2.5.1.6; S-ADENMETSYN-RXN)
   enzyme: methionine adenosyltransferase, encoded by Brara.D02242, Brara.I00095, Brara.E00079, Brara.C03640, Brara.E00808, Brara.C02845, Brara.C01846, Brara.A03002
   follows step 4
2. S-adenosyl-L-methionine + a demethylated methyl acceptor => S-adenosyl-L-homocysteine + a methylated methyl acceptor + H+ (EC 2.1.1; RXN-7605)
   no enzyme is linked to this step in the database
3. S-adenosyl-L-homocysteine + H2O => L-homocysteine + adenosine (EC 3.3.1.1; ADENOSYLHOMOCYSTEINASE-RXN)
   enzyme: adenosylhomocysteinase, encoded by Brara.D00683, Brara.H00474, Brara.G00699, Brara.C03924, Brara.A02613
4. 5-methyltetrahydropteroyl tri-L-glutamate + L-homocysteine => tetrahydropteroyl tri-L-glutamate + L-methionine (EC 2.1.1.14; HOMOCYSMET-RXN)
   enzyme: cobalamin-independent homocysteine transmethylase, encoded by Brara.B00738, Brara.C03035, Brara.J01769, Brara.C00790, Brara.J01531, Brara.J01768

Genes (19): Brara.D02242, Brara.I00095, Brara.E00079, Brara.C03640, Brara.E00808, Brara.C02845, Brara.C01846, Brara.A03002, Brara.D00683, Brara.H00474, Brara.G00699, Brara.C03924, Brara.A02613, Brara.B00738, Brara.C03035, Brara.J01769, Brara.C00790, Brara.J01531, Brara.J01768
